Organism: Amycolatopsis antarctica. Proteins placed by automatic annotation (unreviewed entries).

Sub-pathway: L-homocysteine from S-adenosyl-L-homocysteine
Step 1 of 1: adenosylhomocysteinase (EC 3.13.2.1). Genes: ahcY (CFN78_09245, A0A263D5J6)
  S-adenosyl-L-homocysteine + H2O = L-homocysteine + adenosine [RHEA:21708]

Pathway: L-homocysteine biosynthesis (amino-acid biosynthesis) in Amycolatopsis antarctica.
